Reactions with no subsystem in Yersinia pseudotuberculosis IP 31758
Subsystem of AGORA2 Yersinia pseudotuberculosis IP 31758, a genome-scale metabolic model of Yersinia pseudotuberculosis IP 31758, version 2.01. It holds 31 reactions and 17 genes.

1. ATP synthase (four protons for one ATP), periplasmatic
   ADP [cytosol] + 4 proton [periplasm] + hydrogenphosphate [cytosol] → ATP [cytosol] + Water [cytosol] + 3 proton [cytosol]

2. cytochrome oxidase bd (ubiquinol-8: 2 protons), periplasmatic
   2 proton [cytosol] + 0.5 O2 [cytosol] + Ubiquinol-8 [cytosol] → Water [cytosol] + 2 proton [periplasm] + Ubiquinone-8 [cytosol]

3. formate dehydrogenase (quinone-8: 2 protons), periplasmatic
   Formate [cytosol] + 3 proton [cytosol] + Ubiquinone-8 [cytosol] → Carbon dioxide [cytosol] + 2 proton [periplasm] + Ubiquinol-8 [cytosol]

4. FMNH2-dependent monooxygenase, EC 1.14.14.5
   Reduced FMN + Isethionic acid + O2 → FMN + glycolaldehyde + Water + proton + Sulfite  (cytosol)
   Genes: YPSIP31758_RS03130 or WP_012104377.1

5. FMNH2-dependent monooxygenase (methanesulfonate), EC 1.14.14.34, 1.14.14.5, 1.14.14.
   Reduced FMN + methanesulfonate + O2 → formaldehyde + FMN + Water + proton + Sulfite  (cytosol)
   Genes: YPSIP31758_RS03130 or WP_012104377.1

6. FMNH2-dependent monooxygenase (ethanesulfonate)
   ethanesulfonate + Reduced FMN + O2 → Acetaldehyde + FMN + Water + proton + Sulfite  (cytosol)
   Genes: WP_012104377.1 or YPSIP31758_RS03130

7. FMNH2-dependent monooxygenase (butanesulfonate), EC 1.14.14.5
   butanesulfonate + Reduced FMN + O2 → Butanal + FMN + Water + proton + Sulfite  (cytosol)
   Genes: YPSIP31758_RS03130 or WP_012104377.1

8. FMN-dependent monooxygenase (hexanesulfonate)
   Reduced FMN + hexanesulfonate + O2 → FMN + Water + proton + hexanal + Sulfite  (cytosol)
   Genes: YPSIP31758_RS03130 or WP_012104377.1

9. FMNH2-dependent monooxygenase (sulfoacetate)
   Reduced FMN + O2 + sulfoacetate → FMN + glyoxylate + Water + proton + Sulfite  (cytosol)
   Genes: WP_012104377.1 or YPSIP31758_RS03130

10. Fe2 NAD oxidoreductase
   2 Fe2+ + proton + Nicotinamide adenine dinucleotide ⇌ 2 Fe3+ + Nicotinamide adenine dinucleotide - reduced  (cytosol)
   Genes: YPSIP31758_RS08850

11. bio1
   0.0030965 10-Formyltetrahydrofolate + 0.0030965 2-Demethylmenaquinone 8 + 0.0030965 5-Methyltetrahydrofolate + 0.0030965 acyl carrier protein + 0.025011 Peptidoglycan polymer (n subunits) + 0.0030965 Adenosylcobalamin + 0.42793 L-alanine + 0.0030965 S-Adenosyl-L-methionine + 0.2467 L-arginine + 0.20083 L-asparagine + 0.20083 L-aspartate + 40.1102 ATP + 0.0030965 calcium(2+) + 0.0030965 Chloride + 0.010648 cardiolipin (tetraoctadecanoyl, n-C18:0) + 0.010648 cardiolipin (14-methyl-hexadecanoyl, anteiso-C17) + 0.010648 cardiolipin (15-methyl-hexadecanoyl, iso-C17) + 0.0030965 Coenzyme A + 0.0030965 Co2+ + 0.025011 core oligosaccharide lipid A + 0.084104 CTP + 0.0030965 Cu2+ + 0.076147 L-cysteine + 0.016918 dATP + 0.015124 dCTP + 0.015124 dGTP + DNA replication + 0.02504 dTDP-L-rhamnose + 0.016918 dTTP + 0.0030965 Flavin adenine dinucleotide oxidized + 0.0030965 Fe2+ + 0.0030965 Fe3+ + 0.21909 L-glutamine + 0.21909 L-glutamate + 0.50987 Glycine + 0.0030965 Reduced glutathione + 0.13541 GTP + 35.5403 Water + 0.079264 L-histidine + 0.2418 L-isoleucine + 0.0030965 potassium + 0.02504 KDO(2)-lipid IV(A) with laurate + 0.37539 L-leucine + 0.28544 L-lysine + 0.1278 L-methionine + 0.0030965 magnesium + 0.0030965 Mn2+ + 0.0030965 Menaquinone 8 + 0.0030965 Nicotinamide adenine dinucleotide + 0.0030965 Nicotinamide adenine dinucleotide phosphate + 0.010648 phosphatidylethanolamine (dioctadecanoyl, n-C18:0) + 0.010648 Phosphatidylethanolamine (14-methyl-hexadecanoyl, anteiso-C17) + 0.010648 Phosphatidylethanolamine (15-methyl-hexadecanoyl, iso-C17) + 0.010648 Phosphatidylglycerol (dioctadecanoyl, n-C18:0) + 0.010648 Phosphatidylglycerol (14-methyl-hexadecanoyl, anteiso-C17) + 0.010648 Phosphatidylglycerol (15-methyl-hexadecanoyl, iso-C17) + 0.15452 L-phenylalanine + 0.0030965 Protoheme + 0.18435 L-proline + Protein biosynthesis + 0.0030965 Putrescine + 0.0030965 Pyridoxal 5-phosphate + 0.0030965 Ubiquinone-8 + 0.0030965 Riboflavin + RNA transcription + 0.17946 L-serine + 0.0030965 Siroheme + 0.0030965 sulfate + 0.0030965 Spermidine + 0.0030965 5,6,7,8-Tetrahydrofolate + 0.0030965 Thiamine diphosphate + 0.21107 L-threonine + 0.047202 L-tryptophan + 0.12068 L-tyrosine + 0.025011 Undecaprenyl diphosphate + 0.090832 UTP + 0.35223 L-valine + 0.0030965 Zinc → 0.025011 Peptidoglycan polymer (n-1 subunits) + 40 ADP + 0.0030965 apoprotein + Produced biomass + 0.0030965 Cobinamide + 0.0030965 5,6-Dimethylbenzimidazole + 40 proton + 39.9969 hydrogenphosphate + 0.4846 Diphosphate  (cytosol)

12. flavin reductase (NAD), EC 1.5.1.36, 1.5.1.41
   proton + Nicotinamide adenine dinucleotide - reduced + Riboflavin → Nicotinamide adenine dinucleotide + Reduced riboflavin  (cytosol)
   Genes: YPSIP31758_RS16405

13. frdo, EC 1.18.1.2
   Reduced ferredoxin + Nicotinamide adenine dinucleotide phosphate → Oxidized ferredoxin + proton + Nicotinamide adenine dinucleotide phosphate - reduced  (cytosol)
   Genes: YPSIP31758_RS01790 or WP_012104935.1 or fpr

14. hydrogenase (ubiquinone-8: 2 protons), periplasmatic
   Hydrogen [cytosol] + 2 proton [cytosol] + Ubiquinone-8 [cytosol] → 2 proton [periplasm] + Ubiquinol-8 [cytosol]

15. NADH dehydrogenase (ubiquinone-8 ), EC 1.6.5.3
   proton + Nicotinamide adenine dinucleotide - reduced + Ubiquinone-8 → Nicotinamide adenine dinucleotide + Ubiquinol-8  (cytosol)
   Genes: YPSIP31758_RS09315 or EL213_RS07890

16. NADH dehydrogenase (ubiquinone-8 & 3.5 protons), periplasmatic
   4.5 proton [cytosol] + Nicotinamide adenine dinucleotide - reduced [cytosol] + Ubiquinone-8 [cytosol] → 3.5 proton [periplasm] + Nicotinamide adenine dinucleotide [cytosol] + Ubiquinol-8 [cytosol]

17. Respiratory nitrate reductase, periplasmic (Ubiquinol), periplasmatic
   Nitrate [periplasm] + Ubiquinol-8 [cytosol] → Water [periplasm] + Nitrite [periplasm] + Ubiquinone-8 [cytosol]

18. nitrite Reductase (NADH), EC 1.7.1.15
   5 proton + 3 Nicotinamide adenine dinucleotide - reduced + Nitrite → 2 Water + 3 Nicotinamide adenine dinucleotide + Ammonium  (cytosol)
   Genes: 349747.9.4503_50.peg

19. Nitrite reductase (NADP), EC 1.7.1.4
   5 proton + 3 Nicotinamide adenine dinucleotide phosphate - reduced + Nitrite → 2 Water + 3 Nicotinamide adenine dinucleotide phosphate + Ammonium  (cytosol)
   Genes: 349747.9.4503_50.peg

20. sn-glycerol 3-phosphate:quinone oxidoreductase
   Glycerol 3-phosphate + Chinone ⇌ Dihydroxyacetone phosphate + Hydroquinone  (cytosol)
   Genes: glpD

21. Cytochrome oxidase, proton pump (Menaquinol), periplasmatic
   4 proton [cytosol] + Menaquinol 8 [cytosol] + 0.5 O2 [cytosol] → Water [cytosol] + 4 proton [periplasm] + Menaquinone 8 [cytosol]

22. NADH dehydrogenase (menaquinone-8 & 0 protons), EC 1.6.5.3
   proton + Menaquinone 8 + Nicotinamide adenine dinucleotide - reduced → Menaquinol 8 + Nicotinamide adenine dinucleotide  (cytosol)
   Genes: YPSIP31758_RS09315 or EL213_RS07890

23. cytochrome oxidase bd (menaquinol-8: 2 protons), periplasmatic
   2 proton [cytosol] + Menaquinol 8 [cytosol] + 0.5 O2 [cytosol] → Water [cytosol] + 2 proton [periplasm] + Menaquinone 8 [cytosol]

24. Dimethyl sulfoxide reductase (Menaquinol 8), EC 1.8.5.3
   Dimethyl sulfoxide + Menaquinol 8 → Dimethyl sulfide + Water + Menaquinone 8  (cytosol)
   Genes: (YPSIP31758_RS08105 or YPSIP31758_RS17665) and (YPSIP31758_RS17660 or YPSIP31758_RS08100) and (YPSIP31758_RS08095 or YPSIP31758_RS17655)

25. Dimethyl sulfoxide reductase (Menaquinol), periplasmatic
   Dimethyl sulfoxide [periplasm] + Menaquinol 8 [cytosol] → Dimethyl sulfide [periplasm] + Water [periplasm] + Menaquinone 8 [cytosol]

26. Respiratory nitrate reductase, periplasmic (Menaquinol), periplasmatic
   Menaquinol 8 [cytosol] + Nitrate [periplasm] → Water [periplasm] + Menaquinone 8 [cytosol] + Nitrite [periplasm]

27. Trimethylamine N-oxide reductase (menaquinol 8), EC 1.6.6.9
   proton + Menaquinol 8 + Trimethylamine N-oxide → Water + Menaquinone 8 + trimethylamine  (cytosol)
   Genes: (YPSIP31758_RS17665 or YPSIP31758_RS08105) and (YPSIP31758_RS17655 or YPSIP31758_RS08095) and (YPSIP31758_RS08100 or YPSIP31758_RS17660)

28. Dimethyl sulfoxide reductase (Demethylmenaquinol 8), EC 1.8.5.3
   2-Demethylmenaquinol 8 + Dimethyl sulfoxide → 2-Demethylmenaquinone 8 + Dimethyl sulfide + Water  (cytosol)
   Genes: (YPSIP31758_RS17665 or YPSIP31758_RS08105) and (YPSIP31758_RS17660 or YPSIP31758_RS08100) and (YPSIP31758_RS17655 or YPSIP31758_RS08095)

29. NADH dehydrogenase (demethylmenaquinone-8 & 0 protons), EC 1.6.5.3
   2-Demethylmenaquinone 8 + proton + Nicotinamide adenine dinucleotide - reduced → 2-Demethylmenaquinol 8 + Nicotinamide adenine dinucleotide  (cytosol)
   Genes: EL213_RS07890 or YPSIP31758_RS09315

30. Dimethyl sulfoxide reductase (2-demethylmenaquinone), periplasmatic
   2-Demethylmenaquinol 8 [cytosol] + Dimethyl sulfoxide [periplasm] → 2-Demethylmenaquinone 8 [cytosol] + Dimethyl sulfide [periplasm] + Water [periplasm]

31. Trimethylamine N-oxide reductase (demethylmenaquinol 8), EC 1.6.6.9
   2-Demethylmenaquinol 8 + proton + Trimethylamine N-oxide → 2-Demethylmenaquinone 8 + Water + trimethylamine  (cytosol)
   Genes: (YPSIP31758_RS08105 or YPSIP31758_RS17665) and (YPSIP31758_RS08100 or YPSIP31758_RS17660) and (YPSIP31758_RS17655 or YPSIP31758_RS08095)